Organism: Nannochloropsis salina CCMP1776. Proteins placed by automatic annotation (unreviewed entries).

Member: molybdopterin molybdotransferase (EC 2.10.1.1); molybdopterin adenylyltransferase (EC 2.7.7.75). Genes: NSK_003425 (A0A4D9D018)
  adenylyl-molybdopterin + molybdate = Mo-molybdopterin + AMP + H(+) [RHEA:35047]
  molybdopterin + ATP + H(+) = adenylyl-molybdopterin + diphosphate [RHEA:31331]
Member: cyclic pyranopterin monophosphate synthase (EC 4.6.1.17). Genes: NSK_005735 (A0A4D9CUP0)
  (8S)-3',8-cyclo-7,8-dihydroguanosine 5'-triphosphate = cyclic pyranopterin phosphate + diphosphate [RHEA:49580]
Other members. Genes: NSK_004584 (A0A4D9CXK1)

Pathway: molybdopterin biosynthesis (cofactor biosynthesis) in Nannochloropsis salina CCMP1776.
